AGORA2 Vibrio fluvialis PG41: Starch and sucrose metabolism
Organism: Vibrio fluvialis PG41
17 reactions and 11 genes.

1. Amylomaltase (maltotriose), EC 2.4.1.25
   Maltose + maltotriose → D-glucose + Maltotetraose  (cytosol)
   Genes: g.210314.CDS.3055
   MetaNetX MNXR94163

2. beta-glucosidase (methyl-alpha-D-glucoside), EC 3.2.1.21
   H2O + alpha-Methyl-D-glucoside ⇌ D-glucose + methanol  (cytosol)
   Genes: g.210314.CDS.884
   MetaNetX MNXR94312

3. beta-glucosidase, EC 3.2.1.21
   H2O + beta-Methylglucoside ⇌ D-glucose + methanol  (cytosol)
   Genes: g.210314.CDS.884
   MetaNetX MNXR94313

4. Amylomaltase (maltotetraose), EC 2.4.1.25
   Maltose + Maltotetraose → D-glucose + maltopentaose  (cytosol)
   Genes: g.210314.CDS.3055
   MetaNetX MNXR94164

5. Amylomaltase (maltopentaose), EC 2.4.1.25
   Maltose + maltopentaose → D-glucose + Maltohexaose  (cytosol)
   Genes: g.210314.CDS.3055
   MetaNetX MNXR94165

6. Amylomaltase (maltohexaose), EC 2.4.1.25
   Maltose + Maltohexaose → D-glucose + maltoheptaose  (cytosol)
   Genes: g.210314.CDS.3055
   MetaNetX MNXR94166

7. 1,4-beta-D-Glucan glucohydrolase, EC 3.2.1.21
   cellobiose + H2O → 2 D-glucose  (cytosol)
   Genes: g.210314.CDS.884
   MetaNetX MNXR6106

8. beta-glucoside kinase, cellobiose kinase
   ATP + cellobiose → 6-Phospho-beta-D-glucosyl-(1,4)-D-glucose + ADP + H+  (cytosol)
   Genes: g.210314.CDS.818
   MetaNetX MNXR26477

9. beta-fructofuranosidase, EC 3.2.1.26
   H2O + Sucrose 6-phosphate → D-Fructose + D-Glucose 6-phosphate  (cytosol)
   MetaNetX MNXR82862

10. glycogen synthase (ADPGlc), EC 2.4.1.21
   ADP alpha-D-glucoside(2-) → ADP + Glycogen + H+  (cytosol)
   Genes: g.210314.CDS.2323
   MetaNetX MNXR80378

11. glycogen phosphorylase
   Glycogen + phosphate → D-Glucose 1-phosphate  (cytosol)
   Genes: g.210314.CDS.3448
   MetaNetX MNXR93939

12. 3 phospho D glyceroyl phosphate alpha D glucose 1 phosphate 6 phosphotransferase
   3-Phospho-D-glyceroyl phosphate + D-Glucose 1-phosphate ⇌ 3-Phospho-D-glycerate + Alpha-D-Glucose 1,6-bisphosphate  (cytosol)
   Genes: g.210314.CDS.1247
   MetaNetX MNXR33785

13. Alpha-Glucosidase, EC 3.2.1.20
   H2O + Maltose → 2 D-glucose  (cytosol)
   Genes: ((g.210314.CDS.1423)) or ((g.210314.CDS.2773))
   KEGG R00028; MetaNetX MNXR101350

14. maltose-6-phosphate hydrolase, EC 3.2.1.122
   H2O + Maltose 6-phosphate → D-Glucose 6-phosphate + D-glucose  (cytosol)
   MetaNetX MNXR93691

15. maltose O-acetyltransferase, EC 2.3.1.79
   Acetyl-CoA + Maltose ⇌ Acetyl-maltose + CoA  (cytosol)
   Genes: g.210314.CDS.725
   MetaNetX MNXR3392

16. trehalose-6-phosphate hydrolase, EC 3.2.1.93
   H2O + alpha,alpha-Trehalose 6-phosphate → D-Glucose 6-phosphate + D-glucose  (cytosol)
   Genes: g.210314.CDS.890
   MetaNetX MNXR93690

17. UDPglucose Pyrophosphohydrolase, EC 3.6.1.45, 3.6.1.8, 3.6.1.9
   H2O + UDPglucose → D-Glucose 1-phosphate + 2 H+ + UMP  (cytosol)
   Genes: g.210314.CDS.3525
   KEGG R00287; MetaNetX MNXR105070